Mitochondrial ABC transporters

Organism: Bos taurus
Source: Reactome R-BTA-1369007

Inferred computationally, by protein orthology, from the curated human pathway; names of forms and residue numbers follow that pathway's proteins.

Evidence (PubMed): 17656326

Parent pathway: ABC-family protein mediated transport

Steps (the source gives no order):

Step 1. MTABC3 transports porphyrin into mitochondria
Inputs: H2O [cytosol] + porphyrin [cytosol] + ATP [cytosol]
Outputs: Pi [cytosol] + ADP [cytosol] + porphyrin [mitochondrial matrix]
Catalysed by: MTABC3 dimer [mitochondrial outer membrane], ABC-type heme transporter activity (EC 7.6.2.5)
Where:
  MTABC3 dimer = complex of 2 ABCB6
Evidence (PubMed): 17006453, 10837493

Step 2. ABC7, mABC1 and mABC2 mediate heme transport
Inputs: heme [mitochondrial matrix] + ATP [mitochondrial matrix] + H2O [mitochondrial matrix]
Outputs: Pi [mitochondrial matrix] + ferroheme [cytosol] + ADP [mitochondrial matrix]
Catalysed by: Heme transporters [mitochondrial inner membrane], ABC-type heme transporter activity (EC 7.6.2.5)
Where:
  heme = ferroheme b(2-)
  ferroheme = ferroheme b(2-)
  Heme transporters = any of ABC7 dimer, mABC1 dimer
  ABC7 dimer = complex of 2 ABCB7(23-752)
  mABC1 dimer = complex of 2 ABCB8
Evidence (PubMed): 10922475, 15225610, 9883897, 12892562, 9878413, 10196363, 15215243

Members (3): ABCB6, ABCB7, ABCB8